Phenylacetate degradation in Streptomyces odorifer

Class: Aromatic compound metabolism. Proteins placed by automatic annotation (unreviewed entries).

Member: phenylacetate--CoA ligase (EC 6.2.1.30). Genes: paaF (G6W59_06595, A0A7Y6C6N7)
  2-phenylacetate + ATP + CoA = phenylacetyl-CoA + AMP + diphosphate [RHEA:20956]
